Pathway: Tryptophan metabolism - Streptomyces galilaeus
KEGG pathway sgal00380
Organism: Streptomyces galilaeus (Prokaryotes > Bacteria > Actinomycetota > Streptomyces)
Genes are placed on KEGG's reference pathway by orthology. The organism may not use every step.
Class: Metabolism > Amino acid metabolism

Reactions
- L-Tryptophan => L-Formylkynurenine. L-Tryptophan + Oxygen <=> L-Formylkynurenine (R00678, EC 1.13.11.11). Catalysed by tryptophan 2,3-dioxygenase: CP966_19605, CP966_11155.
- 3-Hydroxy-L-kynurenine => 3-Hydroxyanthranilate. 3-Hydroxy-L-kynurenine + H2O <=> 3-Hydroxyanthranilate + L-Alanine (R02668, EC 3.7.1.3). Catalysed by kynureninase: kynU (CP966_19610).
- 3-Hydroxyanthranilate => Cinnavalininate. 2 3-Hydroxyanthranilate + 4 Oxygen <=> Cinnavalininate + 2 Superoxide + 2 Hydrogen peroxide + 2 H+ (R02670, EC 1.11.1.21, 1.11.1.6). Catalysed by catalase: CP966_34535; catalase-peroxidase: katG (CP966_27610).
- Indole-3-acetaldehyde => Indole-3-acetate. Indole-3-acetaldehyde + NAD+ + H2O <=> Indole-3-acetate + NADH + H+ (R02678, EC 1.2.1.3). Catalysed by aldehyde dehydrogenase (NAD+): CP966_07065, CP966_20375, CP966_01060, CP966_10475, CP966_22920, CP966_33685, CP966_02480.
- (Indol-3-yl)acetamide => Indole-3-acetate. (Indol-3-yl)acetamide + H2O <=> Indole-3-acetate + Ammonia (R03096, EC 3.5.1.4). Catalysed by amidase: CP966_21490, CP966_31905, CP966_32110.
- L-Formylkynurenine => Formylanthranilate. L-Formylkynurenine + H2O <=> Formylanthranilate + L-Alanine (R03936, EC 3.7.1.3). Catalysed by kynureninase: kynU.
- L-Kynurenine => Anthranilate. L-Kynurenine + H2O <=> Anthranilate + L-Alanine (R00987, EC 3.7.1.3). Catalysed by kynureninase: kynU.
- 3-Hydroxykynurenamine => 4,8-Dihydroxyquinoline. 3-Hydroxykynurenamine + Oxygen <=> 4,8-Dihydroxyquinoline + Ammonia + Hydrogen peroxide (R04907, EC 1.4.3.4). Catalysed by monoamine oxidase: CP966_15870, CP966_04085.
- 2-Oxoadipate => Glutaryl-CoA. 2-Oxoadipate + CoA + NAD+ <=> Glutaryl-CoA + CO2 + NADH + H+ (R01933, EC 1.2.1.-). Catalysed by dihydrolipoyl dehydrogenase: lpdA (CP966_29605), lpdA (CP966_09745).
- Glutaryl-CoA => Crotonoyl-CoA. Glutaryl-CoA + Electron-transferring flavoprotein <=> Crotonoyl-CoA + Reduced electron-transferring flavoprotein + CO2 (R02488, EC 1.3.8.6). Catalysed by glutaryl-CoA dehydrogenase: CP966_07325.
- Crotonoyl-CoA => (S)-3-Hydroxybutanoyl-CoA. (S)-3-Hydroxybutanoyl-CoA <=> Crotonoyl-CoA + H2O (R03026, EC 4.2.1.17). Catalysed by enoyl-CoA hydratase: CP966_25400; 3-hydroxyacyl-CoA dehydrogenase / enoyl-CoA hydratase / 3-hydroxybutyryl-CoA epimerase: CP966_30920.
- (S)-3-Hydroxybutanoyl-CoA => Acetoacetyl-CoA. (S)-3-Hydroxybutanoyl-CoA + NAD+ <=> Acetoacetyl-CoA + NADH + H+ (R01975, EC 1.1.1.35). Catalysed by 3-hydroxyacyl-CoA dehydrogenase / enoyl-CoA hydratase / 3-hydroxybutyryl-CoA epimerase: CP966_30920.
- Acetoacetyl-CoA => Acetyl-CoA. 2 Acetyl-CoA <=> CoA + Acetoacetyl-CoA (R00238, EC 2.3.1.9). Catalysed by acetyl-CoA C-acetyltransferase: CP966_08935, CP966_30915, CP966_10525, CP966_01315, CP966_14730, CP966_25030.
- 5-Hydroxykynurenamine => 4,6-Dihydroxyquinoline. 5-Hydroxykynurenamine + H2O + Oxygen <=> 4,6-Dihydroxyquinoline + Ammonia + Hydrogen peroxide + H2O (R04908, EC 1.4.3.4). Catalysed by monoamine oxidase: CP966_15870, CP966_04085.
- Serotonin => 5-Hydroxyindoleacetaldehyde. Serotonin + H2O + Oxygen <=> 5-Hydroxyindoleacetaldehyde + Ammonia + Hydrogen peroxide (R02908, EC 1.4.3.4). Catalysed by monoamine oxidase: CP966_15870, CP966_04085.
- 5-Hydroxyindoleacetaldehyde => 5-Hydroxyindoleacetate. 5-Hydroxyindoleacetaldehyde + NAD+ + H2O <=> 5-Hydroxyindoleacetate + H+ + NADH (R04903, EC 1.2.1.3). Catalysed by aldehyde dehydrogenase (NAD+): CP966_07065, CP966_20375, CP966_01060, CP966_10475, CP966_22920, CP966_33685, CP966_02480.
- Tryptamine => Indole-3-acetaldehyde. Tryptamine + H2O + Oxygen <=> Indole-3-acetaldehyde + Ammonia + Hydrogen peroxide (R02173, EC 1.4.3.4). Catalysed by monoamine oxidase: CP966_15870, CP966_04085.
